MapMan bin: DNA damage response > homologous recombination repair (HR) > BRCC DNA-damage response complex
Species: Pisum sativum
Database: MapMan bin assignment (PLAZA 5.0)
Identifier: 14.3.2
Parent bin: DNA damage response > homologous recombination repair (HR)
Child terms with annotated genes: DNA damage response > homologous recombination repair (HR) > BRCC DNA-damage response complex > component BRCA2 (1); DNA damage response > homologous recombination repair (HR) > BRCC DNA-damage response complex > component BRCC36 (1); DNA damage response > homologous recombination repair (HR) > BRCC DNA-damage response complex > component BRCC45 (1); DNA damage response > homologous recombination repair (HR) > BRCC DNA-damage response complex > component RAD51 (1); DNA damage response > homologous recombination repair (HR) > BRCC DNA-damage response complex > component NBA1 (2)

DNA damage response > homologous recombination repair (HR) > BRCC DNA-damage response complex > component BRCA2 (1):
- Psat5g101280

DNA damage response > homologous recombination repair (HR) > BRCC DNA-damage response complex > component BRCC36 (1):
Psat5g300440

DNA damage response > homologous recombination repair (HR) > BRCC DNA-damage response complex > component BRCC45 (1):
Psat1g169520

DNA damage response > homologous recombination repair (HR) > BRCC DNA-damage response complex > component RAD51 (1):
- Psat0s6099g0040

DNA damage response > homologous recombination repair (HR) > BRCC DNA-damage response complex > component NBA1 (2):
- Psat5g036560
- Psat5g106840
